Peptidoglycan biosynthesis - Pseudooceanicola spongiae
KEGG pathway pshq00550
Organism: Pseudooceanicola spongiae (Prokaryotes > Bacteria > Alphaproteobacteria > Pseudooceanicola)
Projected from a reference pathway through KEGG orthologs, so not all of it need apply to this organism.
Class: Metabolism > Glycan biosynthesis and metabolism

Reactions
* UDP-N-acetyl-alpha-D-glucosamine => UDP-N-acetyl-3-(1-carboxyvinyl)-D-glucosamine. Phosphoenolpyruvate + UDP-N-acetyl-alpha-D-glucosamine <=> UDP-N-acetyl-3-(1-carboxyvinyl)-D-glucosamine + Orthophosphate (R00660, EC 2.5.1.7). Catalysed by UDP-N-acetylglucosamine 1-carboxyvinyltransferase: murA (F3W81_01015).
* UDP-N-acetyl-3-(1-carboxyvinyl)-D-glucosamine => UDP-N-acetylmuramate. UDP-N-acetylmuramate + NAD+ <=> UDP-N-acetyl-3-(1-carboxyvinyl)-D-glucosamine + NADH + H+ (R03191, EC 1.3.1.98). Catalysed by UDP-N-acetylmuramate dehydrogenase: murB (F3W81_07620).
* UDP-N-acetylmuramate => UDP-N-acetylmuramoyl-L-alanine. ATP + UDP-N-acetylmuramate + L-Alanine <=> ADP + Orthophosphate + UDP-N-acetylmuramoyl-L-alanine (R03193, EC 6.3.2.8). Catalysed by UDP-N-acetylmuramate--alanine ligase: F3W81_07630.
* UDP-N-acetylmuramoyl-L-alanine => UDP-N-acetylmuramoyl-L-alanyl-D-glutamate. ATP + UDP-N-acetylmuramoyl-L-alanine + D-Glutamate <=> ADP + Orthophosphate + UDP-N-acetylmuramoyl-L-alanyl-D-glutamate (R02783, EC 6.3.2.9). Catalysed by UDP-N-acetylmuramoylalanine--D-glutamate ligase: F3W81_07655.
* UDP-N-acetylmuramoyl-L-alanyl-gamma-D-glutamyl-L-lysine + D-Alanyl-D-alanine => UDPMurNAc(oyl-L-Ala-D-gamma-Glu-L-Lys-D-Ala-D-Ala). ATP + UDP-N-acetylmuramoyl-L-alanyl-gamma-D-glutamyl-L-lysine + D-Alanyl-D-alanine <=> ADP + Orthophosphate + UDPMurNAc(oyl-L-Ala-D-gamma-Glu-L-Lys-D-Ala-D-Ala) (R04573, EC 6.3.2.10). Catalysed by UDP-N-acetylmuramoyl-tripeptide--D-alanyl-D-alanine ligase: murF (F3W81_07665).
* UDPMurNAc(oyl-L-Ala-D-gamma-Glu-L-Lys-D-Ala-D-Ala) + di-trans,poly-cis-Undecaprenyl phosphate => MurAc(oyl-L-Ala-D-gamma-Glu-L-Lys-D-Ala-D-Ala)-diphospho-undecaprenol. UDPMurNAc(oyl-L-Ala-D-gamma-Glu-L-Lys-D-Ala-D-Ala) + di-trans,poly-cis-Undecaprenyl phosphate <=> UMP + MurAc(oyl-L-Ala-D-gamma-Glu-L-Lys-D-Ala-D-Ala)-diphospho-undecaprenol (R05629, EC 2.7.8.13). Catalysed by phospho-N-acetylmuramoyl-pentapeptide-transferase: F3W81_07660.
* MurAc(oyl-L-Ala-D-gamma-Glu-L-Lys-D-Ala-D-Ala)-diphospho-undecaprenol => Undecaprenyl-diphospho-N-acetylmuramoyl-(N-acetylglucosamine)-L-alanyl-gamma-D-glutamyl-L-lysyl-D-alanyl-D-alanine. MurAc(oyl-L-Ala-D-gamma-Glu-L-Lys-D-Ala-D-Ala)-diphospho-undecaprenol + UDP-N-acetyl-alpha-D-glucosamine <=> Undecaprenyl-diphospho-N-acetylmuramoyl-(N-acetylglucosamine)-L-alanyl-gamma-D-glutamyl-L-lysyl-D-alanyl-D-alanine + UDP (R05662, EC 2.4.1.227). Catalysed by UDP-N-acetylglucosamine--N-acetylmuramyl-(pentapeptide) pyrophosphoryl-undecaprenol N-acetylglucosamine transferase: murG (F3W81_07635).
* UDP-N-acetylmuramoyl-L-alanyl-D-glutamate => UDP-N-acetylmuramoyl-L-alanyl-gamma-D-glutamyl-meso-2,6-diaminopimelate. ATP + UDP-N-acetylmuramoyl-L-alanyl-D-glutamate + meso-2,6-Diaminoheptanedioate <=> ADP + Orthophosphate + UDP-N-acetylmuramoyl-L-alanyl-gamma-D-glutamyl-meso-2,6-diaminopimelate (R02788, EC 6.3.2.13). Catalysed by UDP-N-acetylmuramoyl-L-alanyl-D-glutamate--2,6-diaminopimelate ligase: F3W81_07670.
* UDP-N-acetylmuramoyl-L-alanyl-gamma-D-glutamyl-meso-2,6-diaminopimelate + D-Alanyl-D-alanine => UDP-N-acetylmuramoyl-L-alanyl-D-glutamyl-6-carboxy-L-lysyl-D-alanyl-D-alanine. ATP + UDP-N-acetylmuramoyl-L-alanyl-gamma-D-glutamyl-meso-2,6-diaminopimelate + D-Alanyl-D-alanine <=> ADP + Orthophosphate + UDP-N-acetylmuramoyl-L-alanyl-D-glutamyl-6-carboxy-L-lysyl-D-alanyl-D-alanine (R04617, EC 6.3.2.10). Catalysed by UDP-N-acetylmuramoyl-tripeptide--D-alanyl-D-alanine ligase: murF.
* UDP-N-acetylmuramoyl-L-alanyl-D-glutamyl-6-carboxy-L-lysyl-D-alanyl-D-alanine + di-trans,poly-cis-Undecaprenyl phosphate => Undecaprenyl-diphospho-N-acetylmuramoyl-L-alanyl-D-glutamyl-meso-2,6-diaminopimeloyl-D-alanyl-D-alanine. UDP-N-acetylmuramoyl-L-alanyl-D-glutamyl-6-carboxy-L-lysyl-D-alanyl-D-alanine + di-trans,poly-cis-Undecaprenyl phosphate <=> UMP + Undecaprenyl-diphospho-N-acetylmuramoyl-L-alanyl-D-glutamyl-meso-2,6-diaminopimeloyl-D-alanyl-D-alanine (R05630, EC 2.7.8.13). Catalysed by phospho-N-acetylmuramoyl-pentapeptide-transferase: F3W81_07660.
* Undecaprenyl-diphospho-N-acetylmuramoyl-L-alanyl-D-glutamyl-meso-2,6-diaminopimeloyl-D-alanyl-D-alanine => Undecaprenyl-diphospho-N-acetylmuramoyl-(N-acetylglucosamine)-L-alanyl-D-glutamyl-meso-2,6-diaminopimeloyl-D-alanyl-D-alanine. Undecaprenyl-diphospho-N-acetylmuramoyl-L-alanyl-D-glutamyl-meso-2,6-diaminopimeloyl-D-alanyl-D-alanine + UDP-N-acetyl-alpha-D-glucosamine <=> Undecaprenyl-diphospho-N-acetylmuramoyl-(N-acetylglucosamine)-L-alanyl-D-glutamyl-meso-2,6-diaminopimeloyl-D-alanyl-D-alanine + UDP (R05032, EC 2.4.1.227). Catalysed by UDP-N-acetylglucosamine--N-acetylmuramyl-(pentapeptide) pyrophosphoryl-undecaprenol N-acetylglucosamine transferase: murG.
* UDP-N-acetyl-3-(1-carboxyvinyl)-D-glucosamine => UDP-N-acetylmuramate. UDP-N-acetylmuramate + NADP+ <=> UDP-N-acetyl-3-(1-carboxyvinyl)-D-glucosamine + NADPH + H+ (R03192, EC 1.3.1.98). Catalysed by UDP-N-acetylmuramate dehydrogenase: murB.
* D-Alanine <=> D-Alanyl-D-alanine. ATP + 2 D-Alanine <=> ADP + Orthophosphate + D-Alanyl-D-alanine (R01150, EC 6.3.2.4). Catalysed by D-alanine-D-alanine ligase: F3W81_07615, F3W81_14750.
* trans,trans-Farnesyl diphosphate => di-trans,poly-cis-Undecaprenyl diphosphate. trans,trans-Farnesyl diphosphate + 8 Isopentenyl diphosphate <=> di-trans,poly-cis-Undecaprenyl diphosphate + 8 Diphosphate (R06447, EC 2.5.1.31). Catalysed by undecaprenyl diphosphate synthase: uppS (F3W81_05240).
* di-trans,poly-cis-Undecaprenyl diphosphate => di-trans,poly-cis-Undecaprenyl phosphate. di-trans,poly-cis-Undecaprenyl diphosphate + H2O <=> di-trans,poly-cis-Undecaprenyl phosphate + Orthophosphate (R05627, EC 3.6.1.27). Catalysed by undecaprenyl-diphosphatase: F3W81_03630, F3W81_15655; undecaprenyl-diphosphatase: F3W81_04415.

Other genes on the map
* mtgA (F3W81_15675): monofunctional biosynthetic peptidoglycan transglycosylase [K03814; EC 2.4.99.28]
* F3W81_00595: PBP1A family penicillin-binding protein [K05366; EC 2.4.99.28, 3.4.16.4]
* pbpC (F3W81_14115): penicillin-binding protein 1C [K05367; EC 2.4.99.28]
* mrdA (F3W81_11845): penicillin-binding protein 2 [K05515; EC 3.4.16.4]
* F3W81_07675: penicillin-binding protein 2 [K03587; EC 3.4.16.4]
* F3W81_18510: D-alanyl-D-alanine carboxypeptidase [K07258; EC 3.4.16.4]
* dacB (F3W81_12160): D-alanyl-D-alanine carboxypeptidase/D-alanyl-D-alanine-endopeptidase [K07259; EC 3.4.16.4, 3.4.21.-]
